A KEGG organism pathway
Organism: Gallaecimonas pentaromativorans 10A
Derived from the reference map by orthology, which does not show that the pathway is active here.
Only part of this genome's gene assignments is listed here.

Reactions
* Phosphoenolpyruvate => Pyruvate. ATP + Pyruvate <=> ADP + Phosphoenolpyruvate (R00200, EC 2.7.1.40). Catalysed by pyruvate kinase: pyk (AAHF08_09145).
* Enzyme N6-(dihydrolipoyl)lysine <=> Enzyme N6-(lipoyl)lysine. Enzyme N6-(dihydrolipoyl)lysine + NAD+ <=> Enzyme N6-(lipoyl)lysine + NADH + H+ (R07618, EC 1.8.1.4). Catalysed by dihydrolipoyl dehydrogenase: lpdA (AAHF08_17335).
* Acetate => Acetyl-CoA. ATP + Acetate + CoA <=> AMP + Diphosphate + Acetyl-CoA (R00235, EC 6.2.1.1). Catalysed by acetyl-CoA synthetase: acs (AAHF08_09860).
* D-Glucose 1-phosphate <=> alpha-D-Glucose 6-phosphate (R00959, EC 5.4.2.2). Catalysed by phosphoglucomutase: pgm (AAHF08_08610).

Name of this pathway: Glycolysis / Gluconeogenesis - Gallaecimonas pentaromativorans 10A
KEGG pathway gpm00010
Class: Metabolism > Carbohydrate metabolism
